Anaplerotic Reactions in Nocardioides psychrotolerans CGMCC 1 11156
Subsystem of EMBL GEMs Nocardioides psychrotolerans CGMCC 1 11156, a genome-scale metabolic model of Nocardioides psychrotolerans CGMCC 1 11156. It holds 4 reactions and 6 genes.
The model file names no subsystems; reactions are grouped by the subsystem or pathway that their identifiers have in BiGG, VMH, KEGG or MetaCyc, so a group may be only a fragment of its pathway.

1. Malic enzyme (NADP), EC 1.1.1.40
   L-Malate + NADP+ -> CO2 + NADPH + Pyruvate  (cytosol)
   Genes: WP_091111453.1 or WP_091112473.1

2. Inorganic diphosphatase, EC 3.6.1.1
   H2O + Diphosphate -> H+ + 2 Phosphate  (cytosol)
   Genes: WP_091113145.1 or WP_091115968.1 or WP_091116052.1

3. Inorganic triphosphatase, EC 3.6.1.25
   H2O + Inorganic triphosphate -> H+ + Phosphate + Diphosphate  (cytosol)
   Genes: WP_091115968.1

4. Phosphoenolpyruvate carboxykinase, EC 4.1.1.49
   ATP + Oxaloacetate -> ADP + CO2 + Phosphoenolpyruvate  (cytosol)
   Genes: WP_091112621.1